Path2Models BMID000000140802: Steroid hormone biosynthesis
Organism: Nosema ceranae (strain BRL01)
4 reactions and 1 gene.
The model assigns no subsystems; reactions are grouped by the KEGG pathway of their KEGG reaction, so a group may be only a fragment of its pathway. Arrows are two-way because the pipeline did not curate directions.

1. Estradiol-17beta:NAD+ 17-oxidoreductase, EC 1.1.1.51, 1.1.1.62
   H(+) + NADH(2-) + estrone <-> 17beta-estradiol + NAD(+)  (intracellular)
   Genes: NCER_101810

2. Estradiol-17beta:NADP+ 17-oxidoreductase, EC 1.1.1.51, 1.1.1.62
   H(+) + estrone + NADPH <-> 17beta-estradiol + NADP(+)  (intracellular)
   Genes: NCER_101810

3. Estriol:NADP+ 17-oxidoreductase, EC 1.1.1.62
   H(+) + 16alpha-hydroxyestrone + NADPH <-> estriol + NADP(+)  (intracellular)
   Genes: NCER_101810

4. Estriol:NAD+ 17-oxidoreductase, EC 1.1.1.62
   H(+) + NADH(2-) + 16alpha-hydroxyestrone <-> estriol + NAD(+)  (intracellular)
   Genes: NCER_101810